Crown root development

Organism: Brassica juncea
Source: Plant Reactome R-BJU-9030680

Inferred computationally, by protein orthology, from the curated rice pathway; names of forms and residue numbers follow that pathway's proteins.

Parent pathway: Root structure development

Steps (the source gives no order; links and order are inferred where one step's product is used by another):

(1) Expression of CRL6
Outputs: Homologues of CRL6
Compartment: nucleoplasm
Where:
  Homologues of CRL6 = any of BjuB08g56030S, BjuA09g52340S, BjuB04g39750S
Leads to: step 2

(2) Expression of IAA6
Outputs: Homologues of OsIAA18 - Auxin-responsive Aux/IAA gene family member (LOC_OS05G44810)
Compartment: nucleoplasm
Activated by: Homologues of CRL6
Where:
  Homologues of OsIAA18 - Auxin-responsive Aux/IAA gene family member (LOC_OS05G44810) = any of BjuA06g40020S, BjuB04g06050S, BjuB07g44470S, BjuB02g16550S, BjuA03g24210S, BjuA05g28500S

(3) Expression of FSM
Outputs: Homologues of FSM
Compartment: nucleoplasm
Where:
  Homologues of FSM = any of BjuA07g27920S, BjuB03g23370S

Members (11): BjuA03g24210S, BjuA05g28500S, BjuA06g40020S, BjuA07g27920S, BjuA09g52340S, BjuB02g16550S, BjuB03g23370S, BjuB04g06050S, BjuB04g39750S, BjuB07g44470S, BjuB08g56030S